TRNA-queuosine biosynthesis in Legionella worsleiensis

Class: tRNA modification. Proteins placed by automatic annotation (unreviewed entries).

Member: preQ1 synthase (EC 1.7.1.13). Genes: queF (Lwor_1579, A0A0W1AFF9), queF (Lwor_0105, A0A0W1AKB6)
  7-aminomethyl-7-carbaguanine + 2 NADP(+) = 7-cyano-7-carbaguanine + 2 NADPH + 3 H(+) [RHEA:13409]
Member: S-adenosylmethionine:tRNA ribosyltransferase-isomerase (EC 2.4.99.17). Genes: queA (Lwor_0820, A0A0W1AIX6)
  7-aminomethyl-7-carbaguanosine(34) in tRNA + S-adenosyl-L-methionine = epoxyqueuosine(34) in tRNA + adenine + L-methionine + 2 H(+) [RHEA:32155]
Member: epoxyqueuosine reductase (EC 1.17.99.6). Genes: queH (Lwor_0425, A0A0W1AJV7)
  epoxyqueuosine(34) in tRNA + AH2 = queuosine(34) in tRNA + A + H2O [RHEA:32159]
